Organism: Eubacterium ventriosum. Proteins placed by automatic annotation (unreviewed entries).

Other members. Genes: DW944_09675 (A0A413R696)

Pathway: L-methionine biosynthesis via salvage pathway (amino-acid biosynthesis) in Eubacterium ventriosum.
